PATZ1: predicted functional interactions
Reactome functional interaction network. Organism: Homo sapiens.

- PATZ1 has a predicted functional interaction (classifier score) with BACH1 (0.93), BACH2 (0.93), FOXJ2 (0.91), ZBTB32 (0.93), ZNF467 (0.94).